Organism: Kitasatospora atroaurantiaca. Proteins placed by automatic annotation (unreviewed entries).

Sub-pathway: 4-amino-2-methyl-5-diphosphomethylpyrimidine from 5-amino-1-(5-phospho-D-ribosyl)imidazole
Step 2 of 3: hydroxymethylpyrimidine kinase (EC 2.7.1.49); phosphooxymethylpyrimidine kinase (EC 2.7.4.7). Genes: FB465_4828 (A0A561EVR0)
  4-amino-5-hydroxymethyl-2-methylpyrimidine + ATP = 4-amino-2-methyl-5-(phosphooxymethyl)pyrimidine + ADP + H(+) [RHEA:23096]
  4-amino-2-methyl-5-(phosphooxymethyl)pyrimidine + ATP = 4-amino-2-methyl-5-(diphosphooxymethyl)pyrimidine + ADP [RHEA:19893]

Sub-pathway: thiamine phosphate from 4-amino-2-methyl-5-diphosphomethylpyrimidine and 4-methyl-5-(2-phosphoethyl)-thiazole
Step 1 of 1: thiamine phosphate synthase (EC 2.5.1.3). Genes: thiE (FB465_1600, A0A561ELW9)
  2-[(2R,5Z)-2-carboxy-4-methylthiazol-5(2H)-ylidene]ethyl phosphate + 4-amino-2-methyl-5-(diphosphooxymethyl)pyrimidine + 2 H(+) = thiamine phosphate + CO2 + diphosphate [RHEA:47844]
  2-(2-carboxy-4-methylthiazol-5-yl)ethyl phosphate + 4-amino-2-methyl-5-(diphosphooxymethyl)pyrimidine + 2 H(+) = thiamine phosphate + CO2 + diphosphate [RHEA:47848]
  4-methyl-5-(2-phosphooxyethyl)-thiazole + 4-amino-2-methyl-5-(diphosphooxymethyl)pyrimidine + H(+) = thiamine phosphate + diphosphate [RHEA:22328]

Sub-pathway: thiamine diphosphate from thiamine phosphate
Step 1 of 1: thiamine-phosphate kinase (EC 2.7.4.16). Genes: thiL (FB465_4826, A0A561EVR4)
  thiamine phosphate + ATP = thiamine diphosphate + ADP [RHEA:15913]

Not placed at a step:
Member: glycine oxidase (EC 1.4.3.19). Genes: FB465_1603 (A0A561EM01)
  glycine + O2 + H2O = glyoxylate + H2O2 + NH4(+) [RHEA:11532]
Member: phosphomethylpyrimidine synthase (EC 4.1.99.17). Genes: thiC (FB465_3799, A0A561ET02)
  5-amino-1-(5-phospho-beta-D-ribosyl)imidazole + S-adenosyl-L-methionine = 4-amino-2-methyl-5-(phosphooxymethyl)pyrimidine + CO + 5'-deoxyadenosine + formate + L-methionine + 3 H(+) [RHEA:24840]
Member: thiazole synthase (EC 2.8.1.10). Genes: thiG (FB465_1605, A0A561EM23)
  [ThiS sulfur-carrier protein]-C-terminal-Gly-aminoethanethioate + 2-iminoacetate + 1-deoxy-D-xylulose 5-phosphate = [ThiS sulfur-carrier protein]-C-terminal Gly-Gly + 2-[(2R,5Z)-2-carboxy-4-methylthiazol-5(2H)-ylidene]ethyl phosphate + 2 H2O + H(+) [RHEA:26297]
Member: aminopyrimidine aminohydrolase (EC 3.5.99.2). Genes: FB465_3789 (A0A561ESZ5)
  4-amino-5-aminomethyl-2-methylpyrimidine + H2O = 4-amino-5-hydroxymethyl-2-methylpyrimidine + NH4(+) [RHEA:31799]
  thiamine + H2O = 5-(2-hydroxyethyl)-4-methylthiazole + 4-amino-5-hydroxymethyl-2-methylpyrimidine + H(+) [RHEA:17509]

Pathway: thiamine diphosphate biosynthesis (cofactor biosynthesis) in Kitasatospora atroaurantiaca.
